Organism: Salmonella enterica subsp. enterica serovar Poona. Proteins placed by automatic annotation (unreviewed entries).

Sub-pathway: UMP from uridine
Step 1 of 1: uridine/cytidine kinase (EC 2.7.1.48). Genes: udk (C9F07_13685, A0A4Z0MW58)
  cytidine + ATP = CMP + ADP + H(+) [RHEA:24674]
  uridine + ATP = UMP + ADP + H(+) [RHEA:16825]

Sub-pathway: uracil from uridine (phosphorylase route)
Step 1 of 1: uridine phosphorylase (EC 2.4.2.3); pyrimidine-nucleoside phosphorylase (EC 2.4.2.2). Genes: C9F07_13475 (A0A4Z0MVH9)
  uridine + phosphate = alpha-D-ribose 1-phosphate + uracil [RHEA:24388]

Sub-pathway: UMP from uracil
Step 1 of 1: uracil phosphoribosyltransferase (EC 2.4.2.9). Genes: upp (C9F07_25275, A0A4Z0L427)
  UMP + diphosphate = 5-phospho-alpha-D-ribose 1-diphosphate + uracil [RHEA:13017]

Pathway: UMP biosynthesis via salvage pathway (pyrimidine metabolism) in Salmonella enterica subsp. enterica serovar Poona.
